# Peroxisome - Rhodoferax sediminis CHu59-6-5
KEGG pathway rhf04146
Organism: Rhodoferax sediminis CHu59-6-5 (Prokaryotes > Bacteria > Betaproteobacteria > Rhodoferax)
The steps and any description are KEGG's general ones. This genome's genes are matched to them by orthology.
Class: Cellular Processes > Transport and catabolism

Genes:
EUB48_11145: CoA transferase [K01796; EC 5.1.99.4]
EUB48_15775: CoA transferase [K01796; EC 5.1.99.4]
EUB48_00980: long-chain-fatty-acid--CoA ligase [K01897; EC 6.2.1.3]
EUB48_01875: long-chain fatty acid--CoA ligase [K01897; EC 6.2.1.3]
EUB48_14375: AMP-dependent synthetase [K01897; EC 6.2.1.3]
EUB48_18615: long-chain fatty acid--CoA ligase [K01897; EC 6.2.1.3]
EUB48_19275: long-chain fatty acid--CoA ligase [K01897; EC 6.2.1.3]
EUB48_08425: malonyl-CoA decarboxylase [K01578; EC 4.1.1.9]
EUB48_09075: aminotransferase class V-fold PLP-dependent enzyme [K00830; EC 2.6.1.44, 2.6.1.45, 2.6.1.51]
EUB48_03930: NADP-dependent isocitrate dehydrogenase [K00031; EC 1.1.1.42]
EUB48_10930: NADP-dependent isocitrate dehydrogenase [K00031; EC 1.1.1.42]
EUB48_02190: hydroxymethylglutaryl-CoA lyase [K01640; EC 4.1.3.4]
EUB48_12855: hydroxymethylglutaryl-CoA lyase [K01640; EC 4.1.3.4]
EUB48_07260: catalase [K03781; EC 1.11.1.6]
EUB48_10945: superoxide dismutase [Fe] [K04564; EC 1.15.1.1]
